IGKV2D-29: predicted functional interactions
Reactome functional interaction network. Organism: Homo sapiens.

IGKV2D-29 has a predicted functional interaction (classifier score) with CD79A (0.92), FCRL5 (0.97), IGHA1 (0.98), IGHA2 (0.97), IGHG1 (0.96), IGHG2 (0.97), IGHG3 (0.96), IGHG4 (0.93), IGHM (0.92), IGHV1-18 (1.00), IGHV1-2 (0.97), IGHV1-24 (0.97), IGHV1-3 (0.92), IGHV1-45 (0.92), IGHV1-46 (1.00), IGHV1-58 (0.96), IGHV1-69 (0.97), IGHV1-69D (0.97), IGHV2-26 (0.98), IGHV2-5 (0.99), IGHV2-70 (0.94), IGHV3-11 (1.00), IGHV3-13 (0.97), IGHV3-15 (1.00), IGHV3-20 (0.94), IGHV3-21 (1.00), IGHV3-23 (1.00), IGHV3-30 (1.00), IGHV3-33 (1.00), IGHV3-43 (0.96), IGHV3-48 (0.99), IGHV3-49 (1.00), IGHV3-53 (0.99), IGHV3-64 (0.93), IGHV3-66 (0.97), IGHV3-7 (0.99), IGHV3-72 (0.98), IGHV3-73 (0.96), IGHV3-74 (0.98), IGHV4-28 (0.99), IGHV4-31 (0.98), IGHV4-34 (0.99), IGHV4-39 (0.99), IGHV4-4 (0.90), IGHV4-59 (0.99), IGHV4-61 (0.97), IGHV5-51 (1.00), IGHV6-1 (0.96), IGKC (0.99), IGKV1-12 (0.97), IGKV1-16 (0.99), IGKV1-17 (1.00), IGKV1-27 (0.99), IGKV1-33 (0.98), IGKV1-39 (0.97), IGKV1-5 (0.99), IGKV1-6 (1.00), IGKV1-8 (0.98), IGKV1-9 (1.00), IGKV1D-12 (0.94), IGKV1D-16 (0.98), IGKV1D-33 (0.95), IGKV1D-39 (0.95), IGKV1D-43 (0.90), IGKV1D-8 (0.96), IGKV2-24 (0.99), IGKV2-28 (0.98), IGKV2-30 (0.99), IGKV2D-28 (0.96), IGKV2D-30 (0.89), IGKV2D-40 (0.92), IGKV3-11 (1.00), IGKV3-15 (1.00), IGKV3-20 (0.98), IGKV3D-11 (0.97), IGKV3D-15 (0.98), IGKV3D-20 (0.99), IGKV4-1 (1.00), IGKV5-2 (0.93), IGKV6-21 (0.93), IGKV6D-21 (0.91), IGLC2 (0.98), IGLC3 (0.98), IGLC6 (0.94), IGLC7 (0.90), IGLV1-36 (0.98), IGLV1-40 (1.00), IGLV1-44 (0.99), IGLV1-47 (0.99), IGLV1-51 (0.99), IGLV10-54 (0.89), IGLV2-11 (0.99), IGLV2-14 (1.00), IGLV2-18 (0.94), IGLV2-23 (1.00), IGLV2-8 (1.00), IGLV3-1 (1.00), IGLV3-10 (0.94), IGLV3-12 (0.94), IGLV3-16 (0.95), IGLV3-19 (0.99), IGLV3-21 (0.99), IGLV3-25 (0.99), IGLV3-27 (0.94), IGLV3-9 (0.97), IGLV4-69 (0.98), IGLV5-45 (0.94), IGLV6-57 (0.99), IGLV7-43 (0.98), IGLV7-46 (0.96), IGLV8-61 (0.90), IGLV9-49 (0.93), JCHAIN (0.95).